Membrane bioenergetics in Anaeroarcus burkinensis DSM 6283
Subsystem of EMBL GEMs Anaeroarcus burkinensis DSM 6283, a genome-scale metabolic model of Anaeroarcus burkinensis DSM 6283. It holds 3 reactions and 4 genes.
The model file names no subsystems; reactions are grouped by the subsystem or pathway that their identifiers have in BiGG, VMH, KEGG or MetaCyc, so a group may be only a fragment of its pathway.

- FMN + H+ + Nicotinamide adenine dinucleotide phosphate - reduced => Nicotinamide adenine dinucleotide phosphate + Flavin mononucleotide reduced in the cytosol. FMN reductase  NADPH dependent, encoded by WP_081411281.1.
- 2 H+ [cytosol] + 0.5 O2 [cytosol] + Menaquinol 7 [cytosol] => H2O [cytosol] + 2 H+ [extracellular space] + Menaquinone 7 [cytosol]. Menaquinol oxidase  71 protons, encoded by WP_027936930.1 and WP_027936931.1.
- H+ + Nicotinamide adenine dinucleotide - reduced + Menaquinone 7 => Nicotinamide adenine dinucleotide + Menaquinol 7 in the cytosol. NADH dehydrogenase  Menaquinone 7  no proton, encoded by WP_027938751.1.